Solute transport > carrier-mediated transport > MFS superfamily > SP family
Cucumis sativus, MapMan bin assignment (MapMan store resource 536)

Identifier: 24.2.2.1
Parent bin: Solute transport > carrier-mediated transport > MFS superfamily
Child terms with annotated genes: Solute transport > carrier-mediated transport > MFS superfamily > SP family > hexose transporter (SGB/GlcT) (3); Solute transport > carrier-mediated transport > MFS superfamily > SP family > hexose transporter (VGT) (2); Solute transport > carrier-mediated transport > MFS superfamily > SP family > inositol transporter (INT) (3); Solute transport > carrier-mediated transport > MFS superfamily > SP family > monosaccharide transporter (AZT) (3); Solute transport > carrier-mediated transport > MFS superfamily > SP family > monosaccharide transporter (ERD6) (6); Solute transport > carrier-mediated transport > MFS superfamily > SP family > monosaccharide transporter (STP) (19); Solute transport > carrier-mediated transport > MFS superfamily > SP family > polyol/monosaccharide transporter (PLT) (13)

Solute transport > carrier-mediated transport > MFS superfamily > SP family > hexose transporter (SGB/GlcT) (3):
csav3_1g045740, csav3_3g020210, csav3_6g015250

Solute transport > carrier-mediated transport > MFS superfamily > SP family > hexose transporter (VGT) (2):
- csav3_1g034530
- csav3_4g009300

Solute transport > carrier-mediated transport > MFS superfamily > SP family > inositol transporter (INT) (3):
csav3_4g002850, csav3_1g004690, csav3_6g048430

Solute transport > carrier-mediated transport > MFS superfamily > SP family > monosaccharide transporter (AZT) (3):
csav3_6g031370, csav3_6g047910, csav3_6g010070

Solute transport > carrier-mediated transport > MFS superfamily > SP family > monosaccharide transporter (ERD6) (6):
- csav3_2g028740
- csav3_6g036960
- csav3_1g039260
- csav3_3g014030
- csav3_6g005610
- csav3_3g045190

Solute transport > carrier-mediated transport > MFS superfamily > SP family > monosaccharide transporter (STP) (19):
- csav3_6g038210
- csav3_4g004110
- csav3_1g025550
- csav3_5g003230
- csav3_6g049720
- csav3_6g049700
- csav3_3g013460
- csav3_2g002050
- csav3_6g039800
- csav3_3g013470
- csav3_5g006040
- csav3_1g028560
- csav3_1g011740
- csav3_3g013440
- csav3_2g010410
- csav3_5g006030
- csav3_3g043460
- csav3_4g004100
- csav3_3g013450

Solute transport > carrier-mediated transport > MFS superfamily > SP family > polyol/monosaccharide transporter (PLT) (13):
- csav3_7g023390
- csav3_6g013040
- csav3_3g005730
- csav3_7g023400
- csav3_6g046120
- csav3_6g049940
- csav3_7g023370
- csav3_1g024230
- csav3_2g014540
- csav3_7g023340
- csav3_7g023350
- csav3_7g023360
- csav3_7g023320
